Organism: Hyaloscypha hepaticicola. Proteins placed by automatic annotation (unreviewed entries).

Sub-pathway: L-homoserine from L-aspartate
Step 3 of 3: homoserine dehydrogenase (EC 1.1.1.3). Genes: NA56DRAFT_644534 (A0A2J6Q9M7)
  L-homoserine + NADP(+) = L-aspartate 4-semialdehyde + NADPH + H(+) [RHEA:15761]

Not placed at a step:
Other members. Genes: NA56DRAFT_616392 (A0A2J6QLI1)

Pathway: L-methionine biosynthesis via de novo pathway (amino-acid biosynthesis) in Hyaloscypha hepaticicola.
